L-asparagine biosynthesis in Ligilactobacillus equi DPC 6820

Class: Amino-acid biosynthesis. Proteins placed by automatic annotation (unreviewed entries).

Sub-pathway: L-asparagine from L-aspartate (ammonia route)
Step 1 of 1: aspartate--ammonia ligase (EC 6.3.1.1). Genes: asnA (LEQ_0031, V7HXI9)
  L-aspartate + NH4(+) + ATP = L-asparagine + AMP + diphosphate + H(+) [RHEA:11372]
